Dimethylallyl diphosphate biosynthesis in Actinomyces massiliensis F0489

Class: Isoprenoid biosynthesis. Proteins placed by automatic annotation (unreviewed entries).

Sub-pathway: dimethylallyl diphosphate from (2E)-4-hydroxy-3-methylbutenyl diphosphate
Step 1 of 1: 4-hydroxy-3-methylbut-2-enyl diphosphate reductase (EC 1.17.7.4). Genes: ispH (HMPREF1318_2115, J1HKT0)
  dimethylallyl diphosphate + 2 oxidized [2Fe-2S]-[ferredoxin] + H2O = (2E)-4-hydroxy-3-methylbut-2-enyl diphosphate + 2 reduced [2Fe-2S]-[ferredoxin] + 2 H(+) [RHEA:24825]
  isopentenyl diphosphate + 2 oxidized [2Fe-2S]-[ferredoxin] + H2O = (2E)-4-hydroxy-3-methylbut-2-enyl diphosphate + 2 reduced [2Fe-2S]-[ferredoxin] + 2 H(+) [RHEA:24488]
